jasmonic acid biosynthesis

Organism: Rosa multiflora
Source: RmultifloraCyc enzyme list, placed on PMN pathways by enzyme name (computationally predicted pathway/genome database)

Identifier: PWY-735
Synonyms: jasmonate biosynthesis
Pathway class: Jasmonate Biosynthesis; Fatty Acid Derivative Biosynthesis
Evidence in the reference record: computational

Summary (from the reference record of this pathway):
Jasmonic acid (JA), its cyclic precursors and derivatives are collectively referred to as jasmonates (JAs). Jasmonates are important intracellular regulators mediating diverse developmental processes, such as seed germination, flower and fruit development, leaf abscission, and senescence [PMID 11607536]. In addition, jasmonates induce plant defense responses against a group of pathogens [PMID 10066616] and mechanical or herbivorous insect-driven wounding [PMID 1594598]. JA biosynthesis starts with the conversion of linolenate to 12-oxo-phytodienoate (OPDA) in the chloroplast, by sequential actions of lipoxygenase (LOX), allene oxide synthase (AOS) and allene oxide cyclase (AOC). OPDA once formed in the chloroplast needs to be transported into the peroxisome where it is reduced by OPDA reductase to give rise to 3-oxo-2(cis-2'-pentenyl)-cyclopentane-1-octanoate (OPC8). OPC8, in its CoA form, is converted to JA by shortening six carbons from the octanoate side chain via three cycles of beta oxidation. The final steps of JA synthesis is catalyzed by three core enzymes of the beta-oxidation cycle, acyl-CoA oxidase (ACX), multifunctional protein containing 2-trans-enoyl-CoA hydratase and 3-hydroxyacyl-CoA dehydrogenase activities, and 3-ketoacyl-CoA thiolase (KAT). JA biosynthesis is regulated at the transcriptional level. Strong correlation of gene expression of the Arabidopsis OPR3 (At2g06050) with 13-LOX (At1g72520, At1g17420), AOC (At3g25780), AOS (At5g42650) and OPCL1 (At1g20510) was reported in [PMID 16963437].

Steps:
1. dioxygen + α-linolenate => 13(S)-HPOTE (EC 1.13.11.12; RXN-1321)
   enzyme: linolenate 13S-lipoxygenase, encoded by RMU_SC0000670.1_G000032, RMU_SC0006263.1_G000014, RMU_SC0019919.1_G000003, RMU_SC0000854.1_G000025, RMU_SC0006851.1_G000003, RMU_SC0001665.1_G000008, RMU_SC0001665.1_G000013, RMU_SC0001702.1_G000033, RMU_SC0034682.1_G000002, RMU_SC0002145.1_G000002, RMU_SC0002478.1_G000009, RMU_CO8050096.1_G000001, RMU_CO8091784.1_G000001, RMU_CO8122894.1_G000001, RMU_SC0009311.1_G000001, RMU_SC0009311.1_G000005, RMU_SC0003722.1_G000050, RMU_CO8342063.1_G000001, RMU_CO8353481.1_G000001, RMU_SC0004992.1_G000003, RMU_SSC0000154.1_G000036, RMU_SSC0000154.1_G000041, RMU_CO8390647.1_G000001
2. 13(S)-HPOTE => H2O + (9Z,13S,15Z)-12,13-epoxyoctadeca-9,11,15-trienoate (EC 4.2.1.92; RXN1F-19)
   enzyme: allene oxide synthase, encoded by RMU_SC0005816.1_G000002, RMU_SC0005816.1_G000003, RMU_SC0005816.1_G000011, RMU_SC0005816.1_G000023, RMU_SC0005816.1_G000024, RMU_SC0005816.1_G000029, RMU_SC0005980.1_G000002, RMU_SC0001670.1_G000032, RMU_SC0034116.1_G000001, RMU_CO8119862.1_G000001, RMU_SC0003025.1_G000005, RMU_SC0003025.1_G000011, RMU_SC0009186.1_G000001, RMU_SC0009186.1_G000002, RMU_SC0003337.1_G000004, RMU_SC0003337.1_G000022, RMU_SC0003337.1_G000028, RMU_CO8234095.1_G000001
3. (9Z,13S,15Z)-12,13-epoxyoctadeca-9,11,15-trienoate => 12-oxo-cis-10,15-phytodienoate (EC 5.3.99.6; ALLENE-OXIDE-CYCLASE-RXN)
   enzyme: allene oxide cyclase, encoded by RMU_SC0000051.1_G000021, RMU_SC0005816.1_G000002, RMU_SC0005816.1_G000003, RMU_SC0002045.1_G000040, RMU_SC0003025.1_G000011, RMU_SC0009186.1_G000001, RMU_SC0009186.1_G000002, RMU_CO8225702.1_G000001, RMU_CO8234095.1_G000001, RMU_SSC0000104.1_G000001, RMU_CO8452415.1_G000001
4. H+ + NADPH + 12-oxo-cis-10,15-phytodienoate => NADP+ + 3-oxo-2-(cis-2'-pentenyl)-cyclopentane-1-octanoate (EC 1.3.1.42; 12-OXOPHYTODIENOATE-REDUCTASE-RXN)
   enzyme: 12-oxophytodienoate reductase, encoded by RMU_SC0017068.1_G000001, RMU_SC0006422.1_G000001, RMU_SC0025978.1_G000001, RMU_SC0007103.1_G000015, RMU_SC0007103.1_G000019, RMU_SC0007103.1_G000020, RMU_SC0033307.1_G000001, RMU_SC0001840.1_G000007, RMU_SC0036395.1_G000001, RMU_SC0002541.1_G000028, RMU_SC0002541.1_G000033, RMU_SC0002541.1_G000035, RMU_SC0002541.1_G000047, RMU_SC0002541.1_G000048, RMU_SC0008506.1_G000003, RMU_SC0008506.1_G000009, RMU_SC0008506.1_G000016, RMU_SC0008506.1_G000023, RMU_SC0002822.1_G000008, RMU_SC0002822.1_G000009, RMU_SC0002822.1_G000018, RMU_CO8106358.1_G000001, RMU_CO8113900.1_G000001, RMU_CO8133296.1_G000001, RMU_SC0003393.1_G000008, RMU_SC0003393.1_G000009, RMU_SC0003393.1_G000011, RMU_SC0009445.1_G000018, RMU_SC0003760.1_G000017, RMU_SC0004232.1_G000012, RMU_SC0004359.1_G000033, RMU_SC0004359.1_G000036, RMU_SC0004359.1_G000039, RMU_CO8390375.1_G000001, RMU_SC0012557.1_G000001, RMU_SC0012557.1_G000008, RMU_CO8424903.1_G000001
5. 3-oxo-2-(cis-2'-pentenyl)-cyclopentane-1-octanoate + coenzyme A + ATP => 3-oxo-2-(cis-2'-pentenyl)-cyclopentane-1-octanoyl-CoA + AMP + diphosphate (EC 6.2.1; RXN-10695)
   enzyme: 3-oxo-2-(2'-[Z]-pentenyl)cyclopentane-1-octanoate CoA ligase, encoded by RMU_CO8496191.1_G000001, RMU_SC0000394.1_G000050, RMU_SC0006020.1_G000009, RMU_SC0006263.1_G000015, RMU_SC0006709.1_G000003, RMU_SC0001519.1_G000013, RMU_SC0041005.1_G000001, RMU_SC0008074.1_G000004, RMU_SC0002486.1_G000002, RMU_SC0002486.1_G000004, RMU_SC0002486.1_G000006, RMU_CO8020444.1_G000001, RMU_SC0002714.1_G000004, RMU_CO8225990.1_G000001, RMU_SSC0000047.1_G000022, RMU_SC0013571.1_G000005
6. 3-oxo-2-(cis-2'-pentenyl)-cyclopentane-1-octanoyl-CoA + dioxygen => 3-oxo-2-(cis-2'-pentenyl)-cyclopentane-1-(E-octa-2-enoyl)-CoA + hydrogen peroxide (EC 1.3.3.6; RXN-10696)
   enzyme: fatty-acyl coenzyme A oxidase, encoded by RMU_SC0000064.1_G000003, RMU_SC0001311.1_G000009, RMU_SC0001551.1_G000009, RMU_SC0001843.1_G000010, RMU_SC0009910.1_G000005
7. 3-oxo-2-(cis-2'-pentenyl)-cyclopentane-1-(E-octa-2-enoyl)-CoA + H2O => 3-oxo-2-(cis-2'-pentenyl)-cyclopentane-1-(3R-hydroxyoctanoyl)-CoA (EC 4.2.1.17; RXN-10697)
   no enzyme is linked to this step in the database
8. NAD+ + 3-oxo-2-(cis-2'-pentenyl)-cyclopentane-1-(3R-hydroxyoctanoyl)-CoA => NADH + H+ + 3-oxo-2-(cis-2'-pentenyl)-cyclopentane-1-(3-oxooctanoyl)-CoA (EC 1.1.1.35; RXN-10698)
   no enzyme is linked to this step in the database
9. 3-oxo-2-(cis-2'-pentenyl)-cyclopentane-1-(3-oxooctanoyl)-CoA + coenzyme A => 3-oxo-2-(cis-2'-pentenyl)-cyclopentane-1-hexanoyl-CoA + acetyl-CoA (EC 2.3.1.16; RXN-10699)
   no enzyme is linked to this step in the database
10. 3-oxo-2-(cis-2'-pentenyl)-cyclopentane-1-hexanoyl-CoA + dioxygen => 3-oxo-2-(cis-2'-pentenyl)-cyclopentane-1-(E-hexa-2-enoyl)-CoA + hydrogen peroxide (EC 1.3.3.6; RXN-10706)
   enzyme: fatty-acyl coenzyme A oxidase, encoded by RMU_SC0000064.1_G000003, RMU_SC0001311.1_G000009, RMU_SC0001551.1_G000009, RMU_SC0001843.1_G000010, RMU_SC0009910.1_G000005
11. 3-oxo-2-(cis-2'-pentenyl)-cyclopentane-1-(E-hexa-2-enoyl)-CoA + H2O => 3-oxo-2-(cis-2'-pentenyl)-cyclopentane-1-(3R-hydroxyhexanoyl)-CoA (EC 4.2.1.17; RXN-10704)
   no enzyme is linked to this step in the database
12. NAD+ + 3-oxo-2-(cis-2'-pentenyl)-cyclopentane-1-(3R-hydroxyhexanoyl)-CoA => NADH + H+ + 3-oxo-2-(cis-2'-pentenyl)-cyclopentane-1-(3-oxohexanoyl)-CoA (EC 1.1.1.35; RXN-10702)
   no enzyme is linked to this step in the database
13. 3-oxo-2-(cis-2'-pentenyl)-cyclopentane-1-(3-oxohexanoyl)-CoA + coenzyme A => 3-oxo-2-(cis-2'-pentenyl)-cyclopentane-1-butanoyl-CoA + acetyl-CoA (EC 2.3.1.16; RXN-10700)
   no enzyme is linked to this step in the database
14. 3-oxo-2-(cis-2'-pentenyl)-cyclopentane-1-butanoyl-CoA + dioxygen => 3-oxo-2-(cis-2'-pentenyl)-cyclopentane-1-(E-buta-2-enoyl)-CoA + hydrogen peroxide (EC 1.3.3.6; RXN-10707)
   no enzyme is linked to this step in the database
15. 3-oxo-2-(cis-2'-pentenyl)-cyclopentane-1-(E-buta-2-enoyl)-CoA + H2O => 3-oxo-2-(cis-2'-pentenyl)-cyclopentane-1-(3R-hydroxybutanoyl)-CoA (EC 4.2.1.17; RXN-10705)
   no enzyme is linked to this step in the database
16. NAD+ + 3-oxo-2-(cis-2'-pentenyl)-cyclopentane-1-(3R-hydroxybutanoyl)-CoA => NADH + H+ + 3-oxo-2-(cis-2'-pentenyl)-cyclopentane-1-(3-oxobutanoyl)-CoA (EC 1.1.1.35; RXN-10703)
   no enzyme is linked to this step in the database
17. 3-oxo-2-(cis-2'-pentenyl)-cyclopentane-1-(3-oxobutanoyl)-CoA + coenzyme A => (+)-7-epi-jasmonoyl-CoA + acetyl-CoA (EC 2.3.1.16; RXN-10701)
   no enzyme is linked to this step in the database
18. (+)-7-epi-jasmonoyl-CoA + H2O => H+ + (+)-7-epi-jasmonate + coenzyme A (EC 3.1.2.20; RXN-10708)
   no enzyme is linked to this step in the database
19. (+)-7-epi-jasmonate <=> (-)-jasmonate (RXN-745; spontaneous)

Genes (104): RMU_SC0000670.1_G000032, RMU_SC0006263.1_G000014, RMU_SC0019919.1_G000003, RMU_SC0000854.1_G000025, RMU_SC0006851.1_G000003, RMU_SC0001665.1_G000008, RMU_SC0001665.1_G000013, RMU_SC0001702.1_G000033, RMU_SC0034682.1_G000002, RMU_SC0002145.1_G000002, RMU_SC0002478.1_G000009, RMU_CO8050096.1_G000001, RMU_CO8091784.1_G000001, RMU_CO8122894.1_G000001, RMU_SC0009311.1_G000001, RMU_SC0009311.1_G000005, RMU_SC0003722.1_G000050, RMU_CO8342063.1_G000001, RMU_CO8353481.1_G000001, RMU_SC0004992.1_G000003, RMU_SSC0000154.1_G000036, RMU_SSC0000154.1_G000041, RMU_CO8390647.1_G000001, RMU_SC0005816.1_G000002, RMU_SC0005816.1_G000003, RMU_SC0005816.1_G000011, RMU_SC0005816.1_G000023, RMU_SC0005816.1_G000024, RMU_SC0005816.1_G000029, RMU_SC0005980.1_G000002, RMU_SC0001670.1_G000032, RMU_SC0034116.1_G000001, RMU_CO8119862.1_G000001, RMU_SC0003025.1_G000005, RMU_SC0003025.1_G000011, RMU_SC0009186.1_G000001, RMU_SC0009186.1_G000002, RMU_SC0003337.1_G000004, RMU_SC0003337.1_G000022, RMU_SC0003337.1_G000028, RMU_CO8234095.1_G000001, RMU_SC0000051.1_G000021, RMU_SC0002045.1_G000040, RMU_CO8225702.1_G000001, RMU_SSC0000104.1_G000001, RMU_CO8452415.1_G000001, RMU_SC0017068.1_G000001, RMU_SC0006422.1_G000001, RMU_SC0025978.1_G000001, RMU_SC0007103.1_G000015, RMU_SC0007103.1_G000019, RMU_SC0007103.1_G000020, RMU_SC0033307.1_G000001, RMU_SC0001840.1_G000007, RMU_SC0036395.1_G000001, RMU_SC0002541.1_G000028, RMU_SC0002541.1_G000033, RMU_SC0002541.1_G000035, RMU_SC0002541.1_G000047, RMU_SC0002541.1_G000048, RMU_SC0008506.1_G000003, RMU_SC0008506.1_G000009, RMU_SC0008506.1_G000016, RMU_SC0008506.1_G000023, RMU_SC0002822.1_G000008, RMU_SC0002822.1_G000009, RMU_SC0002822.1_G000018, RMU_CO8106358.1_G000001, RMU_CO8113900.1_G000001, RMU_CO8133296.1_G000001, RMU_SC0003393.1_G000008, RMU_SC0003393.1_G000009, RMU_SC0003393.1_G000011, RMU_SC0009445.1_G000018, RMU_SC0003760.1_G000017, RMU_SC0004232.1_G000012, RMU_SC0004359.1_G000033, RMU_SC0004359.1_G000036, RMU_SC0004359.1_G000039, RMU_CO8390375.1_G000001, RMU_SC0012557.1_G000001, RMU_SC0012557.1_G000008, RMU_CO8424903.1_G000001, RMU_CO8496191.1_G000001, RMU_SC0000394.1_G000050, RMU_SC0006020.1_G000009, RMU_SC0006263.1_G000015, RMU_SC0006709.1_G000003, RMU_SC0001519.1_G000013, RMU_SC0041005.1_G000001, RMU_SC0008074.1_G000004, RMU_SC0002486.1_G000002, RMU_SC0002486.1_G000004, RMU_SC0002486.1_G000006, RMU_CO8020444.1_G000001, RMU_SC0002714.1_G000004, RMU_CO8225990.1_G000001, RMU_SSC0000047.1_G000022, RMU_SC0013571.1_G000005, RMU_SC0000064.1_G000003, RMU_SC0001311.1_G000009, RMU_SC0001551.1_G000009, RMU_SC0001843.1_G000010, RMU_SC0009910.1_G000005
